Arabinogalactan biosynthesis - Mycobacterium - Streptomyces luteireticuli
KEGG pathway slua00572
Organism: Streptomyces luteireticuli (Prokaryotes > Bacteria > Actinomycetota > Streptomyces)
Genes are placed on KEGG's reference pathway by orthology. The organism may not use every step.
Class: Metabolism > Glycan biosynthesis and metabolism

## Reactions
* Decaprenol phosphate + UDP-N-acetyl-D-glucosamine => GlcNAc-pyrophosphoryldecaprenol. UDP-N-acetyl-D-glucosamine + Decaprenol phosphate <=> UMP + GlcNAc-pyrophosphoryldecaprenol (R12075, EC 2.7.8.35). Catalysed by UDP-GlcNAc:undecaprenyl-phosphate/decaprenyl-phosphate GlcNAc-1-phosphate transferase: AB8735_25565.

## Other genes on the map
* AB8735_15815: glycosyltransferase 87 family protein [K16647; EC 2.4.2.47]
